L-proline degradation into L-glutamate in Solidesulfovibrio carbinoliphilus subsp. oakridgensis

Class: Amino-acid degradation. Proteins placed by automatic annotation (unreviewed entries).

Sub-pathway: L-glutamate from L-proline
Step 2 of 2: L-glutamate gamma-semialdehyde dehydrogenase (EC 1.2.1.88). Genes: DFW101_2166 (G7Q9C9)
  L-glutamate 5-semialdehyde + NAD(+) + H2O = L-glutamate + NADH + 2 H(+) [RHEA:30235]
